# Glycolysis / Gluconeogenesis - Rickettsia typhi B9991CWPP
KEGG pathway rtb00010
Organism: Rickettsia typhi B9991CWPP (Prokaryotes > Bacteria > Alphaproteobacteria > Rickettsia)
The steps and any description are KEGG's general ones. This genome's genes are matched to them by orthology.
Class: Metabolism > Carbohydrate metabolism

## Pyruvate oxidation, pyruvate => acetyl-CoA (module M00307, complete in this genome)
1. Pyruvate + Thiamin diphosphate => 2-(alpha-Hydroxyethyl)thiamine diphosphate. Pyruvate + Thiamin diphosphate <=> 2-(alpha-Hydroxyethyl)thiamine diphosphate + CO2 (R00014, EC 1.2.4.1). Catalysed by pyruvate dehydrogenase E1 component subunit alpha: RTB9991CWPP_01230; pyruvate dehydrogenase E1 component subunit beta: RTB9991CWPP_01235.
2. 2-(alpha-Hydroxyethyl)thiamine diphosphate + Enzyme N6-(lipoyl)lysine <=> [Dihydrolipoyllysine-residue acetyltransferase] S-acetyldihydrolipoyllysine + Thiamin diphosphate (R03270, EC 1.2.4.1). Catalysed by pyruvate dehydrogenase E1 component subunit alpha: RTB9991CWPP_01230; pyruvate dehydrogenase E1 component subunit beta: RTB9991CWPP_01235.
3. [Dihydrolipoyllysine-residue acetyltransferase] S-acetyldihydrolipoyllysine <=> Acetyl-CoA + Enzyme N6-(dihydrolipoyl)lysine. Acetyl-CoA + Enzyme N6-(dihydrolipoyl)lysine <=> CoA + [Dihydrolipoyllysine-residue acetyltransferase] S-acetyldihydrolipoyllysine (R02569, EC 2.3.1.12). Catalysed by pyruvate dehydrogenase E2 component (dihydrolipoyllysine-residue acetyltransferase): RTB9991CWPP_02505.
* Alternative to steps 1-3: Pyruvate => Acetyl-CoA. Pyruvate + CoA + NAD+ <=> Acetyl-CoA + CO2 + NADH + H+ (R00209, EC 1.2.1.104). Catalysed by pyruvate dehydrogenase E1 component subunit alpha: RTB9991CWPP_01230; pyruvate dehydrogenase E1 component subunit beta: RTB9991CWPP_01235; dihydrolipoyl dehydrogenase: RTB9991CWPP_03810, RTB9991CWPP_02205; pyruvate dehydrogenase E2 component (dihydrolipoyllysine-residue acetyltransferase): RTB9991CWPP_02505.
4. Enzyme N6-(dihydrolipoyl)lysine <=> Enzyme N6-(lipoyl)lysine. Enzyme N6-(dihydrolipoyl)lysine + NAD+ <=> Enzyme N6-(lipoyl)lysine + NADH + H+ (R07618, EC 1.8.1.4). Catalysed by dihydrolipoyl dehydrogenase: RTB9991CWPP_03810, RTB9991CWPP_02205.

## Further reactions
* Pyruvate <=> Phosphoenolpyruvate. ATP + Pyruvate + Orthophosphate <=> AMP + Phosphoenolpyruvate + Diphosphate (R00206, EC 2.7.9.1). Catalysed by pyruvate, orthophosphate dikinase: RTB9991CWPP_02340.

## Modules complete in this genome
* Pyruvate oxidation, pyruvate => acetyl-CoA (M00307)
